methylerythritol phosphate pathway II

Organism: Zea mays NC350
Source: MaizeGDB_E2P2_NC350 E2P2 pathway table (computationally predicted pathway/genome database)

Steps:
1. H+ + pyruvate + D-glyceraldehyde 3-phosphate => 1-deoxy-D-xylulose 5-phosphate + CO2 (EC 2.2.1.7; DXS-RXN)
   enzyme: 1-deoxy-D-xylulose-5-phosphate synthase, encoded by Zm00036ab296850, Zm00036ab311580, Zm00036ab388360
2. 1-deoxy-D-xylulose 5-phosphate + NADPH + H+ => 2-C-methyl-D-erythritol 4-phosphate + NADP+ (EC 1.1.1.267; DXPREDISOM-RXN)
   enzyme: 1-deoxy-D-xylulose-5-phosphate reductoisomerase, encoded by Zm00036ab130280, Zm00036ab170800, Zm00036ab311580, Zm00036ab344700
3. H+ + 2-C-methyl-D-erythritol 4-phosphate + CTP => 4-(cytidine 5'-diphospho)-2-C-methyl-D-erythritol + diphosphate (EC 2.7.7.60; 2.7.7.60-RXN)
   enzyme: 2-C-methyl-D-erythritol 4-phosphate cytidylyltransferase, encoded by Zm00036ab149500, Zm00036ab377030
4. 4-(cytidine 5'-diphospho)-2-C-methyl-D-erythritol + ATP => H+ + 2-phospho-4-(cytidine 5'-diphospho)-2-C-methyl-D-erythritol + ADP (EC 2.7.1.148; 2.7.1.148-RXN)
   enzyme: 4-(cytidine 5'-diphospho)-2-C-methyl-D-erythritol kinase, encoded by Zm00036ab154470
5. 2-phospho-4-(cytidine 5'-diphospho)-2-C-methyl-D-erythritol => 2-C-methyl-D-erythritol-2,4-cyclodiphosphate + CMP (EC 4.6.1.12; RXN0-302)
   enzyme: 2-C-methyl-D-erythritol 2,4-cyclodiphosphate synthase, encoded by Zm00036ab031280, Zm00036ab091790, Zm00036ab192980, Zm00036ab256580
6. 2-C-methyl-D-erythritol-2,4-cyclodiphosphate + 2 reduced ferredoxin [iron-sulfur] cluster + H+ => (E)-4-hydroxy-3-methylbut-2-en-1-yl diphosphate + 2 oxidized ferredoxin [iron-sulfur] cluster + H2O (EC 1.17.7.1; RXN0-882)
   enzyme: (E)-4-hydroxy-3-methylbut-2-enyl-diphosphate synthase (ferredoxin), encoded by Zm00036ab252430
7. (E)-4-hydroxy-3-methylbut-2-en-1-yl diphosphate + 2 reduced ferredoxin [iron-sulfur] cluster + 2 H+ => 3-methylbut-3-en-1-yl diphosphate + 2 oxidized ferredoxin [iron-sulfur] cluster + H2O (EC 1.17.7.4; ISPH2-RXN)
   no enzyme is linked to this step in the database
8. 3-methylbut-3-en-1-yl diphosphate <=> prenyl diphosphate (EC 5.3.3.2; IPPISOM-RXN)
   enzyme: isopentenyl-diphosphate Delta-isomerase, encoded by Zm00036ab198090, Zm00036ab297120, Zm00036ab297150, Zm00036ab333600, Zm00036ab360180
9. (E)-4-hydroxy-3-methylbut-2-en-1-yl diphosphate + 2 reduced ferredoxin [iron-sulfur] cluster + 2 H+ => prenyl diphosphate + 2 oxidized ferredoxin [iron-sulfur] cluster + H2O (EC 1.17.7.4; RXN0-884)
   enzyme: 4-hydroxy-3-methylbut-2-enyl diphosphate reductase, encoded by Zm00036ab058010
   follows step 6

Genes (20): Zm00036ab296850, Zm00036ab311580, Zm00036ab388360, Zm00036ab130280, Zm00036ab170800, Zm00036ab344700, Zm00036ab149500, Zm00036ab377030, Zm00036ab154470, Zm00036ab031280, Zm00036ab091790, Zm00036ab192980, Zm00036ab256580, Zm00036ab252430, Zm00036ab198090, Zm00036ab297120, Zm00036ab297150, Zm00036ab333600, Zm00036ab360180, Zm00036ab058010

Identifier: PWY-7560
Synonyms: nonmevalonate isopentenyl diphosphate biosynthesis; methylerythritol phosphate degradation; MEP degradation; deoxyxylulose phosphate pathway; DOXP pathway; Rohmer pathway; isopentenyl diphosphate biosynthesis -- mevalonate-independent; nonmevalonate isoprenoid pathway; MEP pathway
Pathway class: Methylerythritol Phosphate Pathways
Linked pathways: pyruvate -> Glycolysis; D-glyceraldehyde 3-phosphate -> Glycolysis; 3-methylbut-3-en-1-yl diphosphate -> geranyl diphosphate biosynthesis -> Polyprenyl Biosynthesis
Evidence in the reference record: computational

Summary (from the reference record of this pathway):
General Background The biosynthesis of isopentenyl diphosphate (IPP) can occur via two distinct routes: the mevalonate pathway I (MVA pathway) and the methylerythritol phosphate pathway I (MEP pathway, this pathway) [PMID 11078528]. In the former, IPP is synthesized from the condensation of three acetyl-CoA molecules; in the MEP pathway IPP is synthesized via the condensation of pyruvate and D-glyceraldehyde 3-phosphate. For many years, the MVA pathway was considered to be the sole source of IPP in all living organisms. However, several inconsistencies led to the discovery of the MEP pathway in bacteria and plants. In plants the MVA pathway is located in the cytosol whilst the MEP pathway is found in plastids. The MEP pathway is present in most eubacteria, unicellular green algae, the chloroplasts of phototrophic organisms and some unicellular eukaryotes related to photosynthetic phyla, such as the Plasmodium parasites [PMID 15473867]. About This Pathway Isopentenyl diphosphate (IPP) and its isomer dimethylallyl diphosphate (DMAPP) are the fundamental units in isoprenoid biosynthesis. Both are produced from D-glyceraldehyde 3-phosphate and pyruvate via this pathway. D-glyceraldehyde-3-phosphate and pyruvate are initially combined to yield 1-deoxy-D-xylulose 5-phosphate (DOXP). DOXP is then rearranged and reduced to generate the pathway's namesake compound, 2-C-methyl-D-erythritol 4-phosphate (MEP). Interestingly, two rather different enzymes, that share no sequence homology, are able to catalyze this reaction - the DXR enzymes, and the DRL (DXR-like) enzymes [PMID 20660776]. In the third reaction MEP is converted into 4-(cytidine 5'-diphospho)-2-C-methyl-D-erythritol, which is subsequently phosphorylated at the 2 position hydroxy group, yielding 2-phospho-4-(cytidine 5'-diphospho)-2-C-methyl-D-erythritol. This product is then converted into 2-C-methyl-D-erythritol-2,4-cyclodiphosphate. Subsequently, it is reduced to generate 1-hydroxy-2-methyl-2-(E)-butenyl 4-diphosphate [PMID 12198182]. This diphosphate compound is converted by a single enzyme into a 5-6:1 ratio of IPP and DMAPP in the final step. In Escherichia coli this ratio is subsequently adjusted to 3:7 by isopentenyl diphosphate isomerase. IPP and DMAPP serve as the basic building blocks of polyisoprenoid biosynthesis. The difference between this pathway variant and the bacterial variant described in methylerythritol phosphate pathway I is the conversion of 1-hydroxy-2-methyl-2-(E)-butenyl 4-diphosphate to 2-C-methyl-D-erythritol-2,4-cyclodiphosphate. In this variant, that enzyme utilizes ferredoxin as the electron donor (EC 1.17.7.1, (E)-4-hydroxy-3-methylbut-2-enyl-diphosphate synthase (ferredoxin)), while in the other variant the enzyme utilizes flavodoxin (EC-1.17.7.b). This pathway, which is not present in humans, is involved in production of phosphate-containing antigens recognized by γ-δ T lymphocytes [PMID 11675382].
